Organism: Solanum lycopersicum
Source: MapMan bin assignment (PLAZA 5.0)

Genes assigned to this bin (1):
- LOC101243636 (DNA replication licensing factor MCM7-like protein)

MapMan bin: Cell cycle organisation > DNA replication > preinitiation > MCM replicative DNA helicase complex > component MCM7
Identifier: 13.2.1.2.6
Parent bin: Cell cycle organisation > DNA replication > preinitiation > MCM replicative DNA helicase complex
